Organism: Brassica oleracea
Source: MapMan bin assignment (PLAZA 5.0)

Regulatory protein (2):
BolC5t29195H BolC8t47018H

Regulatory protein (22):
BolC1t02258H, BolC1t02633H, BolC1t04322H, BolC1t04702H, BolC2t06711H, BolC2t11650H, BolC2t12172H, BolC3t13340H, BolC3t17411H, BolC5t29536H, BolC5t31103H, BolC5t35099H, BolC7t44360H, BolC7t44993H, BolC7t44996H, BolC7t45164H, BolC8t47162H, BolC8t48698H, BolC8t48949H, BolC9t53438H, BolC9t53714H, BolC9t53715H

Regulatory protein (4):
BolC1t05500H, BolC4t28402H, BolC5t34569H, BolC8t50866H

MapMan bin: Cell wall organisation > cellulose > cellulose-hemicellulose network assembly
Identifier: 21.1.2
Parent bin: Cell wall organisation > cellulose
Child terms with annotated genes: Cell wall organisation > cellulose > cellulose-hemicellulose network assembly > regulatory protein (CTL) (2); Cell wall organisation > cellulose > cellulose-hemicellulose network assembly > regulatory protein (COB) (22); Cell wall organisation > cellulose > cellulose-hemicellulose network assembly > regulatory protein (KOBITO) (4)
